Organism: Gracilibacillus orientalis. Proteins placed by automatic annotation (unreviewed entries).

Sub-pathway: sirohydrochlorin from precorrin-2
Step 1 of 1: precorrin-2 dehydrogenase (EC 1.3.1.76). Genes: SAMN04487943_106234 (A0A1I4MFZ1)
  precorrin-2 + NAD(+) = sirohydrochlorin + NADH + 2 H(+) [RHEA:15613]

Pathway: siroheme biosynthesis (porphyrin-containing compound metabolism) in Gracilibacillus orientalis.
